Type VI secretion system in Oceanicola D3

Genome GCF_006351965.1 (Alphaproteobacteria); 16 of 25 orthologous groups present.

- TssA, Type VI secretion system cap component TssA/VasJ/EvfE, contains ImpA_N domain (COG3515): FHY55_RS14165 (WP_140014816.1, 452 aa)
- TssB, Type VI secretion system sheath component TssB/VipA/Hcp2 (COG3516): FHY55_RS14170 (WP_140014817.1, 179 aa)
- TssC, Type VI secretion system sheath component TssC/VipB (COG3517): FHY55_RS05435 (WP_140013216.1, 485 aa), FHY55_RS14175 (WP_140014818.1, 496 aa)
- TssD, Type VI secretion system tube protein TssD/Hcp (COG3157): FHY55_RS14180 (WP_140014819.1, 161 aa), FHY55_RS14185 (WP_140014820.1, 160 aa)
- TssE, Type VI secretion system baseplate component TssE (COG3518): FHY55_RS14190 (WP_168223015.1, 184 aa)
- TssF, Type VI secretion system baseplate component TssF/VasA (COG3519): FHY55_RS14195 (WP_140014822.1, 653 aa)
- TssG, Type VI secretion system baseplate component TssG (COG3520): FHY55_RS14200 (WP_140014823.1, 360 aa)
- TssI, Type VI secretion system spike component VgrG/TssI (COG3501): FHY55_RS07990 (WP_140013683.1, 694 aa), FHY55_RS14145 (WP_140014812.1, 672 aa)
- TssK, Type VI secretion system baseplate component TssK/ImpJ/VasE (COG3522): FHY55_RS14135 (WP_140014810.1, 445 aa)
- TssL, Type VI secretion system membrane component TssL/VasF/DotU (COG3455): FHY55_RS14130 (WP_140014809.1, 564 aa)
- TssM, Type VI secretion system membrane component TssM/ImcF/VasK (COG3523): FHY55_RS14125 (WP_140014808.1, 1198 aa)
- Fha1, Type VI secretion system component, contains N-terminal FHA domain (COG3456): FHY55_RS14155 (WP_140014814.1, 541 aa)
- PAAR, Type VI secretion system tip component, contains N-terminal Pro-Ala-Ala-Arg (PAAR) domain (COG4104): FHY55_RS08000 (WP_210410546.1, 91 aa), FHY55_RS11555 (WP_254695291.1, 243 aa), FHY55_RS16580 (WP_140015239.1, 217 aa), FHY55_RS19180 (WP_140015717.1, 1429 aa)
- TagF, Type VI secretion system regulator TagF/ImpM/SciT (COG3913): FHY55_RS14120 (WP_140014807.1, 567 aa)
- TagO, Type VI secretion system-associated protein TagO/VasI/EvfG (COG6040): FHY55_RS19910 (WP_140015852.1, 288 aa)
- Tae4, Type VI secretion system amidase effector protein Tae4 (COG6044): FHY55_RS00445 (WP_140012314.1, 174 aa), FHY55_RS01570 (WP_140012519.1, 84 aa)
Not found in this genome: TssJ (COG3521), TssN (COG6047), TssO (COG6048), TagJ (COG4455), Tai4 (COG6045), Tsi6 (COG6042), Tsi6 (COG6043), TsiV (COG6046), VasL (COG6041)
